Organism: Zea mays CML333
Source: MaizeGDB_E2P2_CML333 E2P2 pathway table (computationally predicted pathway/genome database)

Steps:
1. D-glucopyranose + ATP => D-glucopyranose 6-phosphate + ADP + H+ (EC 2.7.1.1, 2.7.1.2)
   enzyme: hexokinase, encoded by Zm00026ab076790, Zm00026ab121140, Zm00026ab141990, Zm00026ab154560, Zm00026ab155520, Zm00026ab286490, Zm00026ab288160, Zm00026ab296810, Zm00026ab357010, Zm00026ab366510, Zm00026ab385380, Zm00026ab429920
2. α-D-glucose 6-phosphate <=> β-D-fructofuranose 6-phosphate (EC 5.3.1.9)
   enzyme: glucose-6-phosphate isomerase, encoded by Zm00026ab059400, Zm00026ab101050, Zm00026ab319320, Zm00026ab396680, Zm00026ab410820
3. L-glutamine + β-D-fructofuranose 6-phosphate <=> L-glutamate + D-glucosamine 6-phosphate (EC 2.6.1.16)
   enzyme: glutamine--fructose-6-phosphate transaminase (isomerizing), encoded by Zm00026ab164820
4. D-glucosamine 6-phosphate + acetyl-CoA => N-acetyl-D-glucosamine 6-phosphate + H+ + coenzyme A (EC 2.3.1.4)
   enzyme: glucosamine-phosphate N-acetyltransferase, encoded by Zm00026ab191140
5. N-acetyl-D-glucosamine 6-phosphate => N-acetyl-α-D-glucosamine 1-phosphate (EC 5.4.2.3)
   enzyme: phosphoacetylglucosamine mutase, encoded by Zm00026ab119800
6. UTP + N-acetyl-α-D-glucosamine 1-phosphate + H+ => UDP-N-acetyl-α-D-glucosamine + diphosphate (EC 2.7.7.23)
   enzyme: UDP-N-acetylglucosamine diphosphorylase, encoded by Zm00026ab047740, Zm00026ab062840, Zm00026ab070780, Zm00026ab273720, Zm00026ab299220, Zm00026ab340100, Zm00026ab340220, Zm00026ab416420, Zm00026ab433690

Genes (29): Zm00026ab076790, Zm00026ab121140, Zm00026ab141990, Zm00026ab154560, Zm00026ab155520, Zm00026ab286490, Zm00026ab288160, Zm00026ab296810, Zm00026ab357010, Zm00026ab366510, Zm00026ab385380, Zm00026ab429920, Zm00026ab059400, Zm00026ab101050, Zm00026ab319320, Zm00026ab396680, Zm00026ab410820, Zm00026ab164820, Zm00026ab191140, Zm00026ab119800, Zm00026ab047740, Zm00026ab062840, Zm00026ab070780, Zm00026ab273720, Zm00026ab299220, Zm00026ab340100, Zm00026ab340220, Zm00026ab416420, Zm00026ab433690

This is the pathway UDP-N-acetyl-D-glucosamine biosynthesis II

Identifier: UDPNACETYLGALSYN-PWY
Synonyms: UDP-N-acetylgalactosamine biosynthesis; hexosamine biosynthetic pathway
Pathway class: UDP-N-acetyl-D-glucosamine Biosynthesis
Evidence in the reference record: computational

Summary (from the reference record of this pathway):
General Information: UDP-N-acetyl-α-D-glucosamine (UDP-GlcNAc) plays an important role in protein and lipid glycosylation in eukaryotes. The glycans on cell surface glycoproteins are instrumental for cell-cell or cell-matrix interactions, although their exact function is poorly understood [PMID 8278542]. Asn (N)-linked glycans (N-glycans) are components of most membrane-associated and secreted proteins in eukaryotic cells. N-glycans are assembled by the initial step of the transfer of a synthesized dolichol-linked oligosaccharide precursor en bloc to a nascent polypeptide chain in the endoplasmic reticulum (see dolichyl-diphosphooligosaccharide biosynthesis) [PMID 17138701]. UDP-GlcNAc also involves the generation of glycosylphosphatidylinositol linkers for anchoring a variety of cell surface molecules to the plasma membrane. Glycosylphosphatidylinositol assembly initiates with the transfer of GlcNAc from UDP-GlcNAc to an L-1-phosphatidyl-inositol (see reaction an L-1-phosphatidyl-inositol + UDP-N-acetyl-α-D-glucosamine = a 6-(N-acetyl-α-D-glucosaminyl)-1-phosphatidyl-1D-myo-inositol + UDP + H+) [PMID 15772281], which is catalyzed by O-linked N-acetylglucosamine transferases (OGTs). OGT activity is required during gametogenesis and embryogenesis [PMID 12136030]. Generation of UDP-GlcNAc is possible by both de novo synthesis (this pathway) and salvage pathways, and the respective enzymes have been identified. In Arabidopsis, enzymes have been predicted to catalyze all the steps of this pathway, but their catalytic activities remain to be ascertained.
